folate transformations I in Pelvetia canaliculata
Subsystem of phaeogem Pelvetia canaliculata, a genome-scale metabolic model of Pelvetia canaliculata. It holds 9 reactions and 22 genes.

1. 5-methyltetrahydrofolate:NAD+ oxidoreductase (1.5.1.20-RXN)
   a 5-methyltetrahydrofolate + NAD(P)+ <=> a 5,10-methylenetetrahydrofolate + NAD(P)H + H+  (cytosol)
   Genes: (P_canaliculata_contig6786_20222_1) or (P_canaliculata_contig45_16824_1) or (P_canaliculata_contig4427_16660_1) or (P_canaliculata_contig1900_9587_1)

2. 5,10-methylenetetrahydrofolate:NAD+ oxidoreductase (1.5.1.15-RXN)
   a 5,10-methylenetetrahydrofolate + NAD+ => a 5,10-methenyltetrahydrofolate + NADH  (cytosol)
   Genes: P_canaliculata_contig6046_19321_1 and P_canaliculata_contig19883_9958_1

3. 5,10-Methenyltetrahydrofolate 5-hydrolase(decyclizing) (METHENYLTHFCYCLOHYDRO-RXN)
   a 5,10-methenyltetrahydrofolate + H2O <=> an N10-formyltetrahydrofolate + H+  (cytosol)
   Genes: (P_canaliculata_contig1737_8785_1) or (P_canaliculata_contig13134_4066_1) or (P_canaliculata_contig71_20622_1) or (P_canaliculata_contig21965_10815_1)

4. 5,10-methylenetetrahydrofolate:NADP+ oxidoreductase (METHYLENETHFDEHYDROG-NADP-RXN)
   a 5,10-methylenetetrahydrofolate + NADP+ <=> a 5,10-methenyltetrahydrofolate + NADPH  (cytosol)
   Genes: (P_canaliculata_contig1737_8785_1) or (P_canaliculata_contig13134_4066_1) or (P_canaliculata_contig71_20622_1) or (P_canaliculata_contig21965_10815_1)

5. glycine synthase (GCVMULTI-RXN)
   glycine + a tetrahydrofolate + NAD+ <=> a 5,10-methylenetetrahydrofolate + ammonium + CO2 + NADH  (cytosol)
   Genes: (P_canaliculata_contig14284_5495_1 and P_canaliculata_contig1471_5947_1) or (P_canaliculata_contig708_20586_1)

6. 5,10-Methylenetetrahydrofolate:glycine hydroxymethyltransferase (GLYOHMETRANS-RXN)
   L-serine + a tetrahydrofolate <=> glycine + a 5,10-methylenetetrahydrofolate + H2O  (cytosol)
   Genes: (P_canaliculata_contig2858_13083_1) or (P_canaliculata_contig6364_19736_1) or (P_canaliculata_contig37445_15269_1) or (P_canaliculata_contig1471_5947_1) or (P_canaliculata_contig3347_14366_1) or (P_canaliculata_contig9293_23291_1)

7. 5-Formyltetrahydrofolate cyclo-ligase (ADP-forming) (5-FORMYL-THF-CYCLO-LIGASE-RXN)
   a (6S)-5-formyltetrahydrofolate + ATP => a 5,10-methenyltetrahydrofolate + ADP + phosphate  (cytosol)
   Genes: P_canaliculata_contig481_17390_1

8. methionine synthase (HOMOCYSMETB12-RXN)
   a 5-methyltetrahydrofolate + L-homocysteine => L-methionine + a tetrahydrofolate  (cytosol)
   Genes: (P_canaliculata_contig18445_9309_1) or (P_canaliculata_contig18262_9242_1) or (P_canaliculata_contig239_11516_1)

9. Formate:tetrahydrofolate ligase (ADP-forming) (FORMATETHFLIG-RXN)
   a tetrahydrofolate + ATP + formate => an N10-formyltetrahydrofolate + ADP + phosphate  (cytosol)
   Genes: (P_canaliculata_contig71_20622_1) or (P_canaliculata_contig13134_4066_1) or (P_canaliculata_contig1737_8785_1)